Chryseobacterium sp. Chry.R1

Carbohydrate-active enzymes of this genome, by CAZy family (locus or protein name [GenBank protein]).
Taxonomy ID: 3139392
Lineage: cellular organisms; Bacteria; Pseudomonadati; FCB group; Bacteroidota/Chlorobiota group; Bacteroidota; Flavobacteriia; Flavobacteriales; Weeksellaceae; Chryseobacterium group; Chryseobacterium; unclassified Chryseobacterium
Glycoside Hydrolases (GH) in 76 proteins; GlycosylTransferases (GT) in 57 proteins; Polysaccharide Lyases (PL) in 2 proteins; Carbohydrate Esterases (CE) in 7 proteins; Carbohydrate-Binding Modules (CBM) in 20 proteins

GH2
  AAEU33_18940 [XAT96383.1]
  AAEU33_15075 [XAT95628.1]
GH2+CBMnc
  AAEU33_16685 [XAT95945.1]
GH3
  AAEU33_02300 [XAT97294.1]
  AAEU33_12385 (BglX) [XAT95105.1]
  AAEU33_11255 [XAT94886.1]
  AAEU33_11490 [XAT94933.1]
  AAEU33_17145 [XAT96035.1]
  AAEU33_16375 (BglX) [XAT95885.1]
GH5+CBM13
  AAEU33_17110 [XAT96028.1]
GH5+CBM6
  AAEU33_12470 [XAT95121.1]
GH10
  AAEU33_17085 [XAT96023.1]
GH13
  AAEU33_08925 [XAT98558.1]
  AAEU33_10340 [XAT98835.1]
  AAEU33_07895 [XAT98357.1]
  AAEU33_18305 [XAT96262.1]
  AAEU33_15295 [XAT95672.1]
GH16
  AAEU33_16370 [XAT95884.1]
GH18
  AAEU33_03870 [XAT97597.1]
  AAEU33_03825 [XAT97588.1]
GH18+CBM13
  AAEU33_19545 [XAT96504.1]
GH18+CE4+GT2
  AAEU33_20725 [XAT96733.1]
GH20
  AAEU33_18960 [XAT96387.1]
GH23
  AAEU33_00275 [XAT96920.1]
GH25
  AAEU33_08510 [XAT98476.1]
GH29
  AAEU33_16570 [XAT95922.1]
  AAEU33_15080 [XAT95629.1]
  AAEU33_11485 [XAT94932.1]
GH30
  AAEU33_17150 [XAT96036.1]
  AAEU33_16380 [XAT95886.1]
  AAEU33_16365 [XAT95883.1]
GH31
  AAEU33_17200 [XAT96046.1]
GH31+CBM32
  AAEU33_10525 [XAT98871.1]
GH35
  AAEU33_02680 [XAT97368.1]
  AAEU33_10540 [XAT98874.1]
GH37
  AAEU33_08720 [XAT98517.1]
GH43
  AAEU33_17190 [XAT96044.1]
  AAEU33_17080 [XAT96022.1]
  AAEU33_02615 [XAT97355.1]
GH43+CBM6
  AAEU33_17175 [XAT96041.1]
  AAEU33_17185 [XAT96043.1]
  AAEU33_17170 [XAT96040.1]
GH43+CBM91
  AAEU33_17215 [XAT96049.1]
  AAEU33_17210 [XAT96048.1]
GH51
  AAEU33_17140 [XAT96034.1]
GH67
  AAEU33_17075 [XAT96021.1]
GH73
  AAEU33_13945 [XAT95405.1]
GH73+CBM50
  AAEU33_10285 [XAT98824.1]
GH88
  AAEU33_15065 [XAT95626.1]
  AAEU33_00815 [XAT97024.1]
GH92
  AAEU33_03840 [XAT97591.1]
  AAEU33_09890 [XAT98745.1]
  AAEU33_02245 [XAT97283.1]
  AAEU33_03815 [XAT97586.1]
GH95
  AAEU33_17220 [XAT96050.1]
GH97
  AAEU33_03805 [XAT97584.1]
  AAEU33_18310 [XAT96263.1]
  AAEU33_15590 [XAT95731.1]
  AAEU33_17165 [XAT96039.1]
GH106
  AAEU33_10960 [XAT98957.1]
GH109
  AAEU33_11395 [XAT94914.1]
GH115
  AAEU33_17195 [XAT96045.1]
  AAEU33_17155 [XAT96037.1]
GH125
  AAEU33_03835 [XAT97590.1]
GH130
  AAEU33_03845 [XAT97592.1]
GH144
  AAEU33_12375 [XAT95103.1]
GH146
  AAEU33_17100 [XAT96026.1]
GH171
  AAEU33_10445 [XAT98856.1]
GHnc
  AAEU33_01065 [XAT97070.1]
  AAEU33_02480 [XAT97329.1]
  AAEU33_11980 [XAT95027.1]
GT1
  AAEU33_11895 (fragment) [XAT95010.1]
  AAEU33_02530 [XAT97339.1]
GT1+GT1
  AAEU33_11550 [XAT94945.1]
GT2
  AAEU33_03380 [XAT97502.1]
  AAEU33_03370 [XAT97500.1]
  AAEU33_13470 [XAT95312.1]
  AAEU33_07150 [XAT98222.1]
  AAEU33_03340 [XAT97494.1]
  AAEU33_03335 [XAT97493.1]
  AAEU33_19530 [XAT96501.1]
  AAEU33_21065 [XAT96798.1]
  AAEU33_03720 [XAT97568.1]
  AAEU33_03375 [XAT97501.1]
  AAEU33_03345 [XAT97495.1]
  AAEU33_09635 [XAT98696.1]
  AAEU33_06675 [XAT98141.1]
  AAEU33_00590 [XAT96983.1]
  AAEU33_03360 [XAT97498.1]
  AAEU33_03395 [XAT97505.1]
  AAEU33_07160 [XAT98224.1]
  AAEU33_06545 [XAT98115.1]
  AAEU33_17345 (fragment) [XAT96075.1]
  AAEU33_07300 [XAT98250.1]
  AAEU33_04790 [XAT97778.1]
  AAEU33_15650 [XAT95743.1]
  AAEU33_13855 [XAT95387.1]
  AAEU33_09620 [XAT98693.1]
  AAEU33_03350 [XAT97496.1]
GT4
  AAEU33_09535 [XAT98676.1]
  AAEU33_07135 [XAT98219.1]
  AAEU33_13200 [XAT95260.1]
  AAEU33_03400 [XAT97506.1]
  AAEU33_03425 [XAT97511.1]
  AAEU33_09570 [XAT98683.1]
  AAEU33_06185 [XAT98045.1]
  AAEU33_04805 [XAT97781.1]
  AAEU33_09525 [XAT98674.1]
  AAEU33_09625 [XAT98694.1]
  AAEU33_15640 [XAT95741.1]
  AAEU33_02305 (BshA) [XAT97295.1]
GT5
  AAEU33_13435 [XAT95305.1]
  AAEU33_00915 (fragment) [XAT97044.1]
GT9
  AAEU33_05250 [XAT97862.1]
GT14
  AAEU33_11680 [XAT94971.1]
GT19
  AAEU33_07445 (LpxB) [XAT98277.1]
GT28
  AAEU33_05390 (MurG) [XAT97890.1]
GT30
  AAEU33_07290 [XAT99025.1]
GT32
  AAEU33_12780 [XAT95183.1]
GT35
  AAEU33_00980 (GlgP) [XAT97054.1]
GT51
  AAEU33_12220 (MtgA) [XAT95073.1]
  AAEU33_04180 [XAT97659.1]
GT119
  AAEU33_04090 (RodA) [XAT97641.1]
  AAEU33_05395 [XAT97891.1]
GT122
  AAEU33_06655 [XAT98137.1]
GTnc
  AAEU33_10620 [XAT98889.1]
  AAEU33_03330 [XAT97492.1]
PL8
  AAEU33_15070 [XAT95627.1]
PL9
  AAEU33_06125 [XAT98033.1]
CE4
  AAEU33_06570 [XAT98120.1]
CE11
  AAEU33_09705 [XAT98710.1]
CE14
  AAEU33_07350 (Bshb1) [XAT98259.1]
CE20
  AAEU33_17095 [XAT96025.1]
CEnc
  AAEU33_08035 [XAT98384.1]
CBM20+CBM20+GH77
  AAEU33_02420 [XAT97318.1]
CBM32+CBM32
  AAEU33_10510 [XAT98868.1]
CBM48+CEnc
  AAEU33_16925 [XAT95992.1]
CBM48+GH13
  AAEU33_13430 (GlgB) [XAT95304.1]
CBM50+CBM50+CBM50
  AAEU33_03230 [XAT97472.1]
CBM50+GH104
  AAEU33_02385 [XAT97311.1]
CBM51+GH27
  AAEU33_17180 [XAT96042.1]
CBM98+CBM48+GH13
  AAEU33_06000 [XAT98008.1]